Fatty acid biosynthesis in Oleidesulfovibrio alaskensis G20

Class: Lipid metabolism. Proteins placed by automatic annotation (unreviewed entries).

Member: enoyl-[acyl-carrier-protein] reductase (NADH) (EC 1.3.1.9). Genes: Dde_1006 (Q313T9)
  a 2,3-saturated acyl-[ACP] + NAD(+) = a (2E)-enoyl-[ACP] + NADH + H(+) [RHEA:10240]
Member: 3-oxoacyl-[acyl-carrier-protein] reductase (EC 1.1.1.100). Genes: Dde_2429 (Q30YM0)
  a (3R)-hydroxyacyl-[ACP] + NADP(+) = a 3-oxoacyl-[ACP] + NADPH + H(+) [RHEA:17397]
Member: beta-ketoacyl-[acyl-carrier-protein] synthase I (EC 2.3.1.41); beta-ketoacyl-[acyl-carrier-protein] synthase II (EC 2.3.1.179). Genes: Dde_2431 (Q30YL8)
  a fatty acyl-[ACP] + malonyl-[ACP] + H(+) = a 3-oxoacyl-[ACP] + holo-[ACP] + CO2 [RHEA:22836]
  (9Z)-hexadecenoyl-[ACP] + malonyl-[ACP] + H(+) = 3-oxo-(11Z)-octadecenoyl-[ACP] + holo-[ACP] + CO2 [RHEA:55040]
